AGORA2 Rikenella microfusus DSM 15922: Glutamate metabolism
Organism: Rikenella microfusus DSM 15922
6 reactions and 7 genes.

1. glutamate racemase (GLUR), EC 5.1.1.3
   D-Glutamate <=> L-glutamate  (cytosol)
   Genes: murI

2. Glutamine Synthetase (GLNS), EC 6.3.1.2
   ATP + L-glutamate + Ammonium => ADP + L-glutamine + proton + hydrogenphosphate  (cytosol)
   Genes: RIKMI_RS0106955

3. glutaminase (GLUN), EC 1.4.1.13, 1.4.7.1, 3.5.1.2, 3.5.1.38, 4.3.3.6, 6.3.4.2, 6.3.5.2, 6.3.5.4, 6.3.5.5
   L-glutamine + Water => L-glutamate + Ammonium  (cytosol)
   Genes: glsA or nadE

4. Glutamate Decarboxylase (GLUDC), EC 4.1.1.15
   L-glutamate + proton => 4-Aminobutanoate + Carbon dioxide  (cytosol)
   Genes: gad

5. glutamate dehydrogenase (NADP) (GLUDy), EC 1.4.1.4
   L-glutamate + Water + Nicotinamide adenine dinucleotide phosphate <=> 2-Oxoglutarate + proton + Nicotinamide adenine dinucleotide phosphate - reduced + Ammonium  (cytosol)
   Genes: gdhA

6. L-Glutamate:NADP+ oxidoreductase (transaminating) (GLUOX), EC 1.4.1.13
   2 L-glutamate + Nicotinamide adenine dinucleotide phosphate <=> 2-Oxoglutarate + L-glutamine + proton + Nicotinamide adenine dinucleotide phosphate - reduced  (cytosol)
   Genes: unknown gene and gltA

Genes: RIKMI_RS0106955, gad, gdhA, glsA, nadE, gltA, murI